Carotenoid biosynthesis in Tsukamurella asaccharolytica
Subsystem of 2592067.3 (emmamglass/ProbioticsAndWomensHealth), a genome-scale metabolic model of Tsukamurella asaccharolytica. It holds 7 reactions and 3 genes.
The model file names no subsystems; reactions are grouped by the subsystem or pathway that their identifiers have in BiGG, VMH, KEGG or MetaCyc, so a group may be only a fragment of its pathway.
Gene identifiers with a prefix, such as tsm:ASU32_13770, appear to be sequence matches in KEGG and can belong to other species.

- delta-Carotene => alpha-Carotene in the cytosol. RXN1F-148 (EC 5.5.1.-, 5.5.1.19), encoded by tsm:ASU32_13770.
- Lycopene => gamma-Carotene in the cytosol. Lycopene Beta-Cyclase (EC 5.5.1.19), encoded by tsm:ASU32_13770.
- Neurosporene => beta-Zeacarotene in the cytosol. RXN-8038 (EC 5.5.1.-, 5.5.1.19), encoded by tsm:ASU32_13770.
- beta-Zeacarotene => 7,8-Dihydro-beta-carotene in the cytosol. Carotenoid Beta-End Group Lyase (Decyclizing) (EC 5.5.1.19), encoded by tsm:ASU32_13770.
- 2 Geranylgeranyl diphosphate => PPi + H+ + Prephytoene diphosphate in the cytosol. Prephytoene-Diphosphate Synthase (EC 2.5.1.32, 2.5.1.99), encoded by tsm:ASU32_02540 or noo:FE634_21990.
- Prephytoene diphosphate <=> 15-cis-Phytoene + PPi + H+ in the cytosol. Prephytoene-Diphosphate Synthase (EC 2.5.1.32), encoded by tsm:ASU32_02540 or noo:FE634_21990.
- Prephytoene diphosphate <=> Phytoene + PPi + H+ in the cytosol. PSase (EC 2.5.1.32), encoded by tsm:ASU32_02540 or noo:FE634_21990.

Genes: tsm:ASU32_13770, tsm:ASU32_02540, noo:FE634_21990